DTTP biosynthesis in Suttonella indologenes

Class: Pyrimidine metabolism. Proteins placed by automatic annotation (unreviewed entries).

Member: thymidylate synthase (EC 2.1.1.45). Genes: thyA (NCTC10717_02101, A0A380N230)
  dUMP + (6R)-5,10-methylene-5,6,7,8-tetrahydrofolate = 7,8-dihydrofolate + dTMP [RHEA:12104]
